L-phenylalanine biosynthesis in Bradyrhizobium nitroreducens

Class: Amino-acid biosynthesis. Proteins placed by automatic annotation (unreviewed entries).

Sub-pathway: phenylpyruvate from prephenate
Step 1 of 1: prephenate dehydratase (EC 4.2.1.51); chorismate mutase (EC 5.4.99.5). Genes: TSA1_12905 (A0A2M6UAF3)
  prephenate + H(+) = 3-phenylpyruvate + CO2 + H2O [RHEA:21648]
  chorismate = prephenate [RHEA:13897]
